Organism: Rattus rattus
Source: Rat Genome Database Pathway Ontology annotations
Evidence codes: ISO sequence orthology

Genes annotated directly (7):
- Smad9 (SMAD family member 9): ISO from PID; ISO PMID:16361357
- Bmpr2 (bone morphogenetic protein receptor type 2): ISO from PID; ISO PMID:16361357
- Smad1 (SMAD family member 1): ISO from PID; ISO PMID:16361357; ISO PMID:18985159
- Bmp4 (bone morphogenetic protein 4): ISO from PID; ISO PMID:18985159
- Smad5 (SMAD family member 5): ISO from PID; ISO PMID:16361357; ISO PMID:18985159
- Slc39a13 (solute carrier family 39 member 13): ISO PMID:18985159
- Bmp2 (bone morphogenetic protein 2): ISO from PID; ISO PMID:16361357

Genes annotated directly: ISO from PID (36):
Gsk3b, Smad6, Chrd, Smurf2, Hjv, Bmp6, Ctdspl, Smad4, Ski, Ppm1a, Mapk1, Bambi, Ctdsp1, Ppp1ca, Ahsg, Ctdsp2, Zfyve16, Smad7, Rgmb, Bmpr1a, Bmpr1b, Nog, Tab1, Xiap, Cer1,
Rgma, Nup214, Sostdc1, Chrdl1, Fst, Tab2, Bmp7, Smurf1, Map3k7, Grem1, Ppp1r15a

Pathway: Bone morphogenetic proteins signaling pathway
The bone morphogenetic proteins (BMP) are related to TGF-beta and activins and are members of the TGF-beta superfamily. The BMP signaling pathway plays important roles in induction and patterning of the mesoderm. BMP pathway cross-talks to other pathways such as TGF-beta, Wnt, MAPK, Notch, JAK-STAT and others.
Identifier: PW:0000330
Parent terms: is a transforming growth factor-beta superfamily mediated signaling pathway; is a signaling pathway pertinent to development
